AGORA2 Actinobacillus pleuropneumoniae serovar 9 str CVJ13261: Vitamin B12 metabolism
Organism: Actinobacillus pleuropneumoniae serovar 9 str CVJ13261
11 reactions and 4 genes.

1. Cobinamide adenyltransferase (CBIAT), EC 2.5.1.17
   ATP + Cobinamide + H+ <-> Adenosyl cobinamide + triphosphate(5-)  (cytosol)
   MetaNetX MNXR81868

2. Adenosyl cobinamide kinase (ADOCBIK), EC 2.7.1.156
   Adenosyl cobinamide + ATP -> Adenosyl cobinamide phosphate + ADP + H+  (cytosol)
   MetaNetX MNXR81559

3. Adenosyl cobinamide phosphate guanyltransferase (ACBIPGT), EC 2.7.1.156
   Adenosyl cobinamide phosphate + GTP + H+ -> Adenosine-GDP-cobinamide + Diphosphate  (cytosol)
   MetaNetX MNXR356

4. Adenosylcobalamin 5-phosphate synthase (ADOCBLS), EC 3.1.3.73
   Adenosine-GDP-cobinamide + N1-(alpha-D-ribosyl)-5,6-dimethylbenzimidazole -> Adenosylcobalamin + GMP + H+  (cytosol)
   MetaNetX MNXR81563

5. Oxygen Independent coproporphyrinogen-III oxidase (CPPPGO2), EC 1.3.99.22
   2 S-Adenosyl-L-methionine + Coproporphyrinogen III -> 2 CO2 + 2 5-Deoxyadenosine + 2 L-methionine + Protoporphyrinogen IX  (cytosol)
   Genes: APPSER9_RS05230
   MetaNetX MNXR1273

6. protoporphyrinogen oxidase (anaerobic) (PPPGO3), EC 1.3.3.4
   3 Fumarate + Protoporphyrinogen IX -> Protoporphyrin + 3 Succinate  (cytosol)
   Genes: APPSER9_RS08500
   MetaNetX MNXR69778

7. alpha-ribazole 5-phosphate phosphatase (RZ5PP), EC 3.1.3.-
   N1-(5-Phospho-alpha-D-ribosyl)-5,6-dimethylbenzimidazole + H2O -> phosphate + N1-(alpha-D-ribosyl)-5,6-dimethylbenzimidazole  (cytosol)
   MetaNetX MNXR4671

8. S adenosyl L methionine uroporphyrinogen III C methyltransferase (UPP3MT3)
   S-Adenosyl-L-methionine + Uroporphyrinogen III <-> S-Adenosyl-L-homocysteine + H+ + Precorrin 1  (cytosol)
   Genes: APPSER9_RS09795
   MetaNetX MNXR5475

9. S adenosyl L methionine precorrin 1 C methyltransferase (P1CM)
   S-Adenosyl-L-methionine + Precorrin 1 <-> S-Adenosyl-L-homocysteine + dihydrosirohydrochlorin  (cytosol)
   Genes: APPSER9_RS09795
   MetaNetX MNXR6043

10. sirohydrochlorin dehydrogenase (NAD) (SHCHD2), EC 1.3.1.76, 2.1.1.107
   dihydrosirohydrochlorin + NAD+ -> H+ + NADH + sirohydrochlorin  (cytosol)
   Genes: 754258.3.1977_1_2.peg or 754258.3.1977_1_2.peg
   MetaNetX MNXR69898

11. sirohydrochlorin ferrochelatase (SHCHF), EC 2.1.1.107, 1.3.1.76, 4.99.1.4
   Fe2+ + sirohydrochlorin -> 3 H+ + Siroheme  (cytosol)
   Genes: APPSER9_RS09795
   MetaNetX MNXR69900

Genes: APPSER9_RS05230, APPSER9_RS09795, APPSER9_RS08500, 754258.3.1977_1_2.peg